Parizonense (Penicillium-GEMs): Reactions with no subsystem (part 9 of 11)
Organism: Penicillium arizonense
2438 reactions and 1827 genes.

1767. enoyl-CoA hydratase
   2-trans-6-trans-tridecadienoyl-CoA + H2O => (3R)-hydroxy, 6-trans-tridecenoyl-CoA  (CCO-CYTOSOL)
   Genes: PENSP9T00000000290

1768. no name DISULFOXRED-ENZRXN
   a protein with reduced sulfide groups <=> a protein with oxidized disulfide bonds  (CCO-PERI-BAC)
   Genes: PENSP9T00000004034 or PENSP9T00000004921 or PENSP9T00000011720

1769. no name ENZRXN-16191
   4-chlorophenol + NADPH + oxygen + H+ => 4-chlorocatechol + NADP+ + H2O  (CCO-CYTOSOL)
   Genes: PENSP9T00000006738

1770. no name ENZRXN-17273
   diacetyl + NADH + H+ => (R)-acetoin + NAD+  (CCO-CYTOSOL)
   Genes: PENSP9T00000011846

1771. threo-Ds-3-isopropylmalate dehydrogenase
   (2R,3S)-3-isopropylmalate + NAD+ => (2S)-2-isopropyl-3-oxosuccinate + NADH + H+  (CCO-CYTOSOL)
   Genes: PENSP9T00000000535 or PENSP9T00000009046

1772. no name UDHA-ENZRXN
   NADPH + NAD+ => NADH + NADP+  (CCO-CYTOSOL)
   Genes: PENSP9T00000000395

1773. acyl-CoA dehydrogenase
   heptadecanoyl-CoA + FAD => 10-trans-heptadecenoyl-CoA + FADH2  (CCO-MIT-LUM)
   Genes: PENSP9T00000002448 or PENSP9T00000010139

1774. no name ENZRXNQT-4922
   12-oxo-cis-10,15-phytodienoate + NADPH + H+ => 3-oxo-2-(cis-2'-pentenyl)-cyclopentane-1-octanoate + NADP+  (CCO-CYTOSOL)
   Genes: PENSP9T00000000450

1775. ATP:NAD+ 2apos-phosphotransferase
   ATP + NAD+ => ADP + NADP+  (CCO-CYTOSOL)
   Genes: PENSP9T00000007671

1776. no name ENZRXN0-278
   an alkylsulfonate + FMNH2 + oxygen => an aldehyde + FMN + 2 H+ + sulfite + H2O  (CCO-CYTOSOL)
   Genes: PENSP9T00000007372

1777. no name ENZRXN66-2201
   an aldehyde + NAD+ + H2O => a carboxylate + NADH + 2 H+  (CCO-CYTOSOL)
   Genes: PENSP9T00000001292 or PENSP9T00000004753 or PENSP9T00000006390 or PENSP9T00000008111 or PENSP9T00000009784

1778. no name ENZRXN-19500
   a 2-oxo carboxylate + H+ <=> an aldehyde + CO2  (CCO-CYTOSOL)
   Genes: PENSP9T00000008201

1779. no name ENZRXN-21760
   NAD+ + a primary alcohol <=> an aldehyde + NADH + H+  (CCO-CYTOSOL)
   Genes: PENSP9T00000008666

1780. glycine:lipoylprotein oxidoreductase (decarboxylating and acceptor-aminomethylating)
   glycine + a [glycine-cleavage complex H protein] N6-lipoyl-L-lysine => a [glycine-cleavage complex H protein] N6-aminomethyldihydrolipoyl-L-lysine + CO2 mitochondrial  (CCO-MIT-LUM)
   Genes: PENSP9T00000001965

1781. no name ENZRXN3O-11095
   ATP + NAD+ => ADP + NADP+ + H+  (CCO-CYTOSOL)
   Genes: PENSP9T00000005423 or PENSP9T00000007671

1782. xyloglucan XXLG oligosaccharide beta-galactosidase
   XXLG xyloglucan oligosaccharide + H2O => XXXG xyloglucan oligosaccharide + D-galactopyranose  (CCO-CYTOSOL)
   Genes: PENSP9T00000011908

1783. no name ENZRXN-5782
   isofucosterol => Delta24-25-sitosterol  (CCO-CYTOSOL)
   Genes: PENSP9T00000011902

1784. no name ENZRXN-5783
   Delta24-25-sitosterol + NADPH + H+ => sitosterol + NADP+  (CCO-CYTOSOL)
   Genes: PENSP9T00000011902

1785. no name ENZRXN-8950
   diacetyl + NADH + H+ => (S)-acetoin + NAD+  (CCO-CYTOSOL)
   Genes: PENSP9T00000010666

1786. no name AMIDASE-RXN
   a monocarboxylic acid amide + H2O <=> ammonium + a monocarboxylate  (CCO-CYTOSOL)
   Genes: PENSP9T00000009099

1787. no name ENZRXN66-4142
   zymostenol => lathosterol  (CCO-CYTOSOL)
   Genes: PENSP9T00000004856

1788. no name ENZRXN-13394
   NAD+ + H2O => AMP + beta-nicotinamide D-ribonucleotide + 2 H+  (CCO-PERI-BAC)
   Genes: PENSP9T00000004013

1789. no name CYCLOPENTANONE-MONOOXYGENASE-RXN
   cyclopentanone + NADPH + oxygen + H+ => 5-valerolactone + NADP+ + H2O  (CCO-CYTOSOL)
   Genes: PENSP9T00000000707 or PENSP9T00000008314 or PENSP9T00000008390 or PENSP9T00000009269

1790. no name ENZRXN-20728
   oxygen + vanillyl alcohol => hydrogen peroxide + vanillin  (CCO-CYTOSOL)
   Genes: PENSP9T00000011079

1791. no name LACTALDEHYDE-OXI-RXN
   (R)-lactaldehyde + NAD+ + H2O => (R)-lactate + NADH + 2 H+  (CCO-CYTOSOL)
   Genes: PENSP9T00000001292 or PENSP9T00000004753 or PENSP9T00000005087 or PENSP9T00000006390 or PENSP9T00000008111 or PENSP9T00000009131 or PENSP9T00000009784 or PENSP9T00000010123

1792. no name ENZRXN-25248
   an aliphatic glucosinolate + NADPH + oxygen + H+ => NADP+ + H2O + an omega-(methylsulfinyl)-alkyl-glucosinolate  (CCO-CYTOSOL)
   Genes: PENSP9T00000002953 or PENSP9T00000005762

1793. no name ENZRXNT9-2221
   AMP + ATP => 2 ADP  (CCO-CYTOSOL)
   Genes: PENSP9T00000006005

1794. no name ENZRXNQT-5744
   a beta-D glucoside + H2O => D-glucopyranose + a non glucosylated D-glucose acceptor  (CCO-CYTOSOL)
   Genes: PENSP9T00000001672 or PENSP9T00000001936 or PENSP9T00000003105 or PENSP9T00000005212 or PENSP9T00000005521 or PENSP9T00000006052 or PENSP9T00000006527 or PENSP9T00000006678 or PENSP9T00000008086 or PENSP9T00000008252 or PENSP9T00000009960 or PENSP9T00000011878

1795. no name ENZRXN66-19673
   L-4-hydroxyglutamate semialdehyde + NAD+ + H2O => erythro-4-hydroxy-L-glutamate + NADH + 2 H+  (CCO-CYTOSOL)
   Genes: PENSP9T00000005724 or PENSP9T00000009345 or PENSP9T00000011409 or PENSP9T00000012121

1796. phytol dehydrogenase
   NAD+ + phytol => phytenal + NADH + H+  (CCO-CYTOSOL)
   Genes: PENSP9T00000001798 or PENSP9T00000002054

1797. no name ENZRXN66-19597
   phytenal + NAD+ + H2O => phytenate + NADH + 2 H+  (CCO-CYTOSOL)
   Genes: PENSP9T00000010804

1798. proline dehydrogenase
   FAD + L-proline => FADH2 + (S)-1-pyrroline-5-carboxylate  (CCO-MIT-LUM)
   Genes: PENSP9T00000000594

1799. no name _3.4.23.35-RXN
   an alpha factor + H2O => a peptide  (CCO-CYTOSOL)
   Genes: PENSP9T00000000309

1800. no name _3.1.13.4-RXN
   H2O + a mRNA with poly(A) tail => AMP + an mRNA  (CCO-CYTOSOL)
   Genes: PENSP9T00000002599

1801. no name ENZRXN-17194
   acrylate + CoA + H+ => acryloyl-CoA + H2O  (CCO-CYTOSOL)
   Genes: PENSP9T00000010914

1802. no name ENZRXN-15816
   CoA + 3alpha,7alpha,12alpha-trihydroxy-24-oxo-5-beta-cholestanoyl CoA => choloyl-CoA + propanoyl-CoA  (CCO-CYTOSOL)
   Genes: PENSP9T00000004311 or PENSP9T00000007882

1803. no name ENZRXN-21826
   3-cis-dodecenoyl-CoA <=> trans-dodec-2-enoyl-CoA  (CCO-CYTOSOL)
   Genes: PENSP9T00000005620

1804. no name ENZRXN-14791
   a reduced NrdH glutaredoxin-like protein + UDP => dUDP + an oxidized NrdH glutaredoxin-like protein + H2O  (CCO-CYTOSOL)
   Genes: PENSP9T00000011666

1805. no name ENZRXN-21428
   4-methylumbelliferyl glucoside + H2O => 4-methylumbelliferone + D-glucopyranose  (CCO-CYTOSOL)
   Genes: PENSP9T00000003207 or PENSP9T00000005769 or PENSP9T00000006113 or PENSP9T00000007857 or PENSP9T00000011519

1806. no name ENZRXN-20293
   (3R)-3-hydroxy-cerotoyl-CoA => trans-cerot-2-enoyl-CoA + H2O  (CCO-CYTOSOL)
   Genes: PENSP9T00000002032

1807. no name ENZRXN-23927
   20-hydroxy-prefusarin + NADPH + oxygen + H+ => 20-hydroxy-13-14 epoxy-prefusarin + NADP+ + H2O  (CCO-CYTOSOL)
   Genes: PENSP9T00000011199

1808. no name ENZRXN-23928
   20-hydroxy-13-14 epoxy-prefusarin + NADPH + oxygen + H+ => 20-hydroxy-fusarin + NADP+ + H2O  (CCO-CYTOSOL)
   Genes: PENSP9T00000011199

1809. no name ENZRXN0-7730
   CMP + H2O => cytidine + phosphate  (CCO-PERI-BAC)
   Genes: PENSP9T00000003166 or PENSP9T00000005557

1810. no name PROPANEDIOL-PHOSPHATE-DEHYDROGENASE-RXN
   1,2-propanediol 1-phosphate + NAD+ <=> hydroxyacetone phosphate + NADH + H+  (CCO-CYTOSOL)
   Genes: PENSP9T00000009417

1811. no name ENZRXN-22986
   2-dimethylbutanoyl-S-methyl-mercaptopropanoate + monacolin J acid <=> simvastatin acid + methyl-mercaptopropanoate  (CCO-CYTOSOL)
   Genes: PENSP9T00000003205 or PENSP9T00000007593 or PENSP9T00000010943

1812. no name ENZRXN-11342
   ATP + N-methylhydantoin + 2 H2O => ADP + N-carbamoylsarcosine + 2 H+ + phosphate  (CCO-CYTOSOL)
   Genes: PENSP9T00000006854

1813. no name ENZRXN3O-49
   ATP + pyridoxamine => ADP + H+ + pyridoxamine 5'-phosphate  (CCO-CYTOSOL)
   Genes: PENSP9T00000008545

1814. no name ENZRXN66-5973
   oxygen + pyridoxamine 5'-phosphate + H2O => ammonium + hydrogen peroxide + pyridoxal 5'-phosphate  (CCO-CYTOSOL)
   Genes: PENSP9T00000002381 or PENSP9T00000005358

1815. no name ENZRXN-20718
   a beta-D-mannoside + H2O => beta-D-mannopyranose + a non glycosylated sugar acceptor  (CCO-CYTOSOL)
   Genes: PENSP9T00000010280

1816. no name ENZRXN-12238
   (2S,3S)-3-hydroxy-2-methylbutanoyl-CoA + NAD+ <=> 2-methylacetoacetyl-CoA + NADH + H+  (CCO-CYTOSOL)
   Genes: PENSP9T00000004631

1817. no name ENZRXN-16137
   histamine + oxygen + H2O => ammonium + hydrogen peroxide + imidazole acetaldehyde  (CCO-CYTOSOL)
   Genes: PENSP9T00000011514

1818. no name ENZRXN-23857
   (2E)-hexadecenal + NAD+ + H2O <=> (2E)-hexadecenoate + NADH + 2 H+  (CCO-CYTOSOL)
   Genes: PENSP9T00000003521

1819. no name ENZRXN-13451
   2 H+ + superoxide => hydrogen peroxide + oxygen  (CCO-PERI-BAC)
   Genes: PENSP9T00000008354 or PENSP9T00000008611

1820. NADPH:oxygen oxidoreductase
   NADPH + oxygen => hydrogen peroxide + NADP+  (CCO-CYTOSOL)
   Genes: PENSP9T00000008976

1821. no name ENZRXN-16181
   cis-dienelactone + H2O => 2-maleylacetate + H+  (CCO-CYTOSOL)
   Genes: PENSP9T00000005186

1822. no name ENZRXN-14793
   GDP + a reduced NrdH glutaredoxin-like protein => dGDP + an oxidized NrdH glutaredoxin-like protein + H2O  (CCO-CYTOSOL)
   Genes: PENSP9T00000011666

1823. no name ENZRXN0-7706
   NADH + H+ + a (2-trans-11-cis)-vaccen-2-enoyl-[acp] => a cis-vaccenoyl-[acp] + NAD+  (CCO-CYTOSOL)
   Genes: PENSP9T00000000299

1824. no name ENZRXN0-6160
   ATP + a double stranded DNA <=> ADP + a negatively supercoiled DNA + phosphate  (CCO-CYTOSOL)
   Genes: PENSP9T00000010272

1825. no name ENZRXN0-4041
   a negatively supercoiled DNA <=> a relaxed DNA  (CCO-CYTOSOL)
   Genes: PENSP9T00000012563

1826. no name ENZRXN-19680
   a (1-5)-alpha-L-arabinan oligosaccharide + H2O => alpha-L-arabinofuranose  (CCO-CYTOSOL)
   Genes: PENSP9T00000006900 or PENSP9T00000010755

1827. L-arabitol:NADP+ 1-oxidoreductase
   alpha-L-arabinofuranose + NADPH => L-arabitol + NADP+  (CCO-CYTOSOL)
   Genes: PENSP9T00000006235

1828. no name ENZRXN-14044
   L-arabitol + NAD+ <=> L-xylulose + NADH + H+  (CCO-CYTOSOL)
   Genes: PENSP9T00000003637

1829. no name ENZRXN-14100
   NADP+ + xylitol <=> L-xylulose + NADPH + H+  (CCO-CYTOSOL)
   Genes: PENSP9T00000002257

1830. no name _3.1.26.11-RXN
   H2O + a tRNA precursor => a single-stranded oligoribonucleotide + mature tRNA  (CCO-CYTOSOL)
   Genes: PENSP9T00000001841

1831. desmethyl-dehydro-dechlorogriseofulvin synthase
   griseophenone C + NADPH + oxygen + H+ => desmethyl-dehydro-dechlorogriseofulvin + NADP+ + 2 H2O  (CCO-CYTOSOL)
   Genes: PENSP9T00000000161 or PENSP9T00000004290 or PENSP9T00000009050 or PENSP9T00000009354

1832. no name ENZRXN-23765
   desmethyl-dehydro-dechlorogriseofulvin + S-adenosyl-L-methionine => S-adenosyl-L-homocysteine + dechloro-dehydrogriseofulvin + H+  (CCO-CYTOSOL)
   Genes: PENSP9T00000003446

1833. dechloro-dehydrogriseofulvin dehydrogenase
   dechloro-dehydrogriseofulvin + NADPH + H+ => dechlorogriseofulvin + NADP+  (CCO-CYTOSOL)
   Genes: PENSP9T00000007797

1834. peroxisomal fatty-acyl coenzyme A oxidase
   lauroyl-CoA + oxygen => trans-dodec-2-enoyl-CoA + hydrogen peroxide  (CCO-PERI-BAC)
   Genes: PENSP9T00000009325 or PENSP9T00000010042

1835. enoyl-CoA hydratase
   trans-dodec-2-enoyl-CoA + H2O => (S)-3-hydroxydodecanoyl-CoA  (CCO-PERI-BAC)
   Genes: PENSP9T00000003936

1836. 3-hydroxyacyl-CoA dehydrogenase
   (S)-3-hydroxydodecanoyl-CoA + NAD+ => 3-oxododecanoyl-CoA + NADH  (CCO-PERI-BAC)
   Genes: PENSP9T00000007364

1837. acetyl-CoA C-acyltransferase
   CoA + 3-oxododecanoyl-CoA => acetyl-CoA + decanoyl-CoA  (CCO-PERI-BAC)
   Genes: PENSP9T00000001509 or PENSP9T00000002695

1838. peroxisomal fatty-acyl coenzyme A oxidase
   decanoyl-CoA + oxygen => hydrogen peroxide + trans-dec-2-enoyl-CoA  (CCO-PERI-BAC)
   Genes: PENSP9T00000009325 or PENSP9T00000010042

1839. sphingosine hydroxylase/ syringomycin response protein 2
   sphinganine (C20) + NADPH + oxygen => phytosphingosine (C20) + NADP+  (CCO-CYTOSOL)
   Genes: PENSP9T00000004803

1840. aldehyde reductase
   no name D-arabinofuranose + NADPH => D-arabitol + NADP+  (CCO-CYTOSOL)
   Genes: PENSP9T00000006235

1841. no name RXN-7971
   D-arabitol + NADP+ <=> D-xylulose + NADPH + H+  (CCO-CYTOSOL)
   Genes: PENSP9T00000003637 or PENSP9T00000004357

1842. no name ENZRXN-12844
   ATP + D-xylulose => ADP + H+ + D-xylulose 5-phosphate  (CCO-CYTOSOL)
   Genes: PENSP9T00000009242

1843. no name ENZRXN-12853
   D-arabitol + NAD+ => D-xylulose + NADH + H+  (CCO-CYTOSOL)
   Genes: PENSP9T00000003637

1844. no name RXN-7972
   D-arabitol + NADP+ <=> D-ribulose + NADPH + H+  (CCO-CYTOSOL)
   Genes: PENSP9T00000004357

1845. no name ENZRXN-12865
   ATP + D-ribulose => ADP + H+ + D-ribulose 5-phosphate  (CCO-CYTOSOL)
   Genes: PENSP9T00000009626 or PENSP9T00000010622

1846. Aliphatic-amine oxidase
   an aliphatic amine + oxygen + H2O => ammonium + an aldehyde + hydrogen peroxide  (CCO-CYTOSOL)
   Genes: PENSP9T00000005081

1847. no name ENZRXN-15085
   8-O-methylsterigmatocystin + 2 NADPH + 2 oxygen + 2 H+ => CO2 + aflatoxin B1 + methanol + 2 NADP+ + H2O  (CCO-CYTOSOL)
   Genes: PENSP9T00000006007 or PENSP9T00000006548

1848. no name ENZRXN0-8169
   D-gluconate 6-phosphate + H2O => D-gluconate + phosphate  (CCO-PERI-BAC)
   Genes: PENSP9T00000004069

1849. no name ENZRXN-22880
   trans-3-hydroxy-L-proline => 1-pyrroline-2-carboxylate + H+ + H2O  (CCO-CYTOSOL)
   Genes: PENSP9T00000009918

1850. D-xylose xylohydrolase
   H2O + xylan => D-xylopyranose  (CCO-EXTRACELLULAR)
   Genes: PENSP9T00000007087

1851. no name ENZRXN-19298
   a mitochondrial preprotein including a mitochondrial targeting sequence + H2O => a peptide + a processed mitochondrial protein  (CCO-CYTOSOL)
   Genes: PENSP9T00000009100 and PENSP9T00000003510

1852. no name ENZRXN-19571
   acetylcholine + H2O => acetate + choline + H+  (CCO-CYTOSOL)
   Genes: PENSP9T00000001928 or PENSP9T00000003885 or PENSP9T00000009135

1853. no name ENZRXN-20376
   11-cis-retinol + NADP+ <=> 11-cis-retinal + NADPH + H+  (CCO-CYTOSOL)
   Genes: PENSP9T00000000770 or PENSP9T00000002337 or PENSP9T00000003757 or PENSP9T00000004100 or PENSP9T00000005853 or PENSP9T00000011130

1854. no name ENZRXN-20526
   11-oxo-beta-amyrin + NADPH + oxygen + H+ => 30-hydroxy-11-oxo-beta-amyrin + NADP+ + H2O  (CCO-CYTOSOL)
   Genes: PENSP9T00000006470 or PENSP9T00000006472 or PENSP9T00000007190 or PENSP9T00000008078

1855. no name ENZRXN-20528
   30-hydroxy-11-oxo-beta-amyrin + NADPH + oxygen + H+ => glycyrrhetaldehyde + NADP+ + 2 H2O  (CCO-CYTOSOL)
   Genes: PENSP9T00000006470 or PENSP9T00000006472 or PENSP9T00000007190 or PENSP9T00000008078

1856. no name ENZRXN-20529
   glycyrrhetaldehyde + NADPH + oxygen => glycyrrhetinate + NADP+ + H2O  (CCO-CYTOSOL)
   Genes: PENSP9T00000006470 or PENSP9T00000006472 or PENSP9T00000007190 or PENSP9T00000008078

1857. no name ENZRXN-24770
   (25S)-3-oxocholest-4-en-26-oyl-CoA <=> (25R)-3-oxocholest-4-en-26-oyl-CoA  (CCO-CYTOSOL)
   Genes: PENSP9T00000007586

1858. no name ENZRXN-1427
   (S)-(+)-allantoin + H2O => allantoate + H+  (CCO-CYTOSOL)
   Genes: PENSP9T00000001993

1859. (10E,12Z)-10,12-hexadecadienoate reductase
   (10E,12Z)-10,12-hexadecadienoate + 2 NADPH + 3 H+ <=> bombykol + 2 NADP+ + H2O  (CCO-CYTOSOL)
   Genes: PENSP9T00000007072

1860. no name RIBULOKIN-ENZRXN
   ATP + L-ribulose => ADP + L-ribulose 5-phosphate + H+  (CCO-CYTOSOL)
   Genes: PENSP9T00000000806 or PENSP9T00000009626 or PENSP9T00000010622

1861. no name ENZRXN0-722
   L-ribulose 5-phosphate => D-xylulose 5-phosphate  (CCO-CYTOSOL)
   Genes: PENSP9T00000007340

1862. no name ENZRXN-19696
   N,N'-diacetylchitobiose + H2O => acetate + beta-D-glucosaminyl-(1rarr4)-N-acetyl-D-glucosamine  (CCO-CYTOSOL)
   Genes: PENSP9T00000005140 or PENSP9T00000010921

1863. no name TYRS-ENZRXN
   ATP + L-tyrosine + a tRNAtyr => AMP + an L-tyrosyl-[tRNAtyr] + diphosphate  (CCO-CYTOSOL)
   Genes: PENSP9T00000009063

1864. 2-aminodecanoate 8-hydroxylase
   L-2-aminodecanoate + NADPH + oxygen + H+ => L-2-amino-8-hydroxydecanoate + NADP+ + H2O  (CCO-CYTOSOL)
   Genes: PENSP9T00000004502

1865. no name ENZRXN-16812
   (+)-copalyl diphosphate + H2O => ent-16-a-hydroxy-kaurene + diphosphate  (CCO-CYTOSOL)
   Genes: PENSP9T00000000319

1866. isocitrate dehydrogenase (NADP+)
   NADP+ + D-threo-isocitrate <=> NADPH + oxalosuccinate + H+  (CCO-CYTOSOL)
   Genes: PENSP9T00000009469

1867. no name ENZRXN0-6150
   ATP + a supercoiled duplex DNA + H2O <=> ADP + phosphate + a single stranded DNA  (CCO-CYTOSOL)
   Genes: PENSP9T00000007175

1868. no name ENZRXN-2000
   a single stranded DNA + H2O => a 5'-phosphooligonucleotide  (CCO-CYTOSOL)
   Genes: PENSP9T00000011788

1869. no name ENZRXN-17047
   AMP + H+ + H2O => ammonium + IMP  (CCO-CYTOSOL)
   Genes: PENSP9T00000011157

1870. no name ENZRXN-22919
   4-guanidinobutanoate + H2O => 4-aminobutanoate + urea  (CCO-CYTOSOL)
   Genes: PENSP9T00000006432

1871. no name ENZRXN0-7740
   L-histidinol-phosphate + H2O => histidinol + phosphate  (CCO-PERI-BAC)
   Genes: PENSP9T00000011458

1872. xyloglucan XLXG oligosaccharide beta-galactosidase
   XLXG xyloglucan oligosaccharide + H2O => XXXG xyloglucan oligosaccharide + D-galactopyranose  (CCO-CYTOSOL)
   Genes: PENSP9T00000011908

1873. no name ENZRXN-12145
   UDP-alpha-D-glucose + a => an alpha-D-glucosyl-[glycogenin] + H+ + UDP  (CCO-OUT)
   Genes: PENSP9T00000008765

1874. no name ENZRXN0-1641
   preQ1 + a guanine34 in tRNA => guanine + a 7-aminomethyl-7-deazaguanosine34 in tRNA  (CCO-CYTOSOL)
   Genes: PENSP9T00000003090

1875. trimethylurate monooxygenase
   1,3,7-trimethylurate + NADH + oxygen + H+ => 1,3,7-trimethyl-5-hydroxyisourate + NAD+ + H2O  (CCO-CYTOSOL)
   Genes: PENSP9T00000010664

1876. no name ENZRXN-15084
   8-O-methyldihydrosterigmatocystin + 2 NADPH + 2 oxygen + 2 H+ => CO2 + aflatoxin B2 + methanol + 2 NADP+ + H2O  (CCO-CYTOSOL)
   Genes: PENSP9T00000006007 or PENSP9T00000006548

1877. chitin amidohydrolase
   chitin + H2O => acetate + chitosan  (CCO-EXTRACELLULAR)
   Genes: PENSP9T00000011715

1878. chitosan N-acetylglucosaminohydrolase
   chitosan + H2O => D-glucosamine  (CCO-EXTRACELLULAR)
   Genes: PENSP9T00000009779

1879. no name ENZRXN-24845
   a 1-(1-alkenyl)-sn-glycero-3-phosphocholine + H2O => a 1-O-(alk-1-enyl)-sn-3-phosphoglycerol + choline + H+  (CCO-CYTOSOL)
   Genes: PENSP9T00000000158

1880. no name ENZRXN66-19626
   docosahexaenoate + oxygen => 17S-hydroperoxydocosahexaenoate  (CCO-CYTOSOL)
   Genes: PENSP9T00000004884

1881. no name ENZRXN-24283
   NADPH + oxygen + H+ + trichodiene => 2-hydroxytrichodiene + NADP+ + H2O  (CCO-CYTOSOL)
   Genes: PENSP9T00000000278 or PENSP9T00000003767

1882. no name ENZRXN-24284
   2-hydroxytrichodiene + NADPH + oxygen + H+ => 12,13-epoxy-9,10-trichoene-2-ol + NADP+ + H2O  (CCO-CYTOSOL)
   Genes: PENSP9T00000000278 or PENSP9T00000003767

1883. 12,13-epoxi-9,10-trichoene-2-ol 11-hydroxylase
   12,13-epoxy-9,10-trichoene-2-ol + NADPH + oxygen + H+ => isotrichodiol + NADP+ + H2O  (CCO-CYTOSOL)
   Genes: PENSP9T00000000278 or PENSP9T00000003767

1884. 1-octanal dehydrogenase (NAD+)
   1-octanal + NAD+ + H2O => octanoate + NADH + 2 H+  (CCO-CYTOSOL)
   Genes: PENSP9T00000003521

1885. phenoxyacetate 4-hydroxylase
   phenoxyacetate + NADPH + oxygen => 4-hydroxyphenoxyacetate + NADP+ + H2O  (CCO-CYTOSOL)
   Genes: PENSP9T00000001107 or PENSP9T00000009570

1886. no name ENZRXN-3114
   3-hydroxybenzoate + NADH + oxygen + H+ => gentisate + NAD+ + H2O  (CCO-CYTOSOL)
   Genes: PENSP9T00000001519

1887. hydrogen-peroxide:hydrogen-peroxide oxidoreductase
   2 hydrogen peroxide => oxygen + 2 H2O  (CCO-EXTRACELLULAR)
   Genes: PENSP9T00000006386 or PENSP9T00000007466 or PENSP9T00000007932 or PENSP9T00000008508

1888. no name ENZRXN0-6260
   IMP + H2O => inosine + phosphate  (CCO-PERI-BAC)
   Genes: PENSP9T00000007222

1889. no name RXN-7919
   S-(2-hydroxyacyl)glutathione + H2O => a 2-hydroxy carboxylate + glutathione  (CCO-CYTOSOL)
   Genes: PENSP9T00000007868

1890. no name ENZRXN-17829
   trans-zeatin riboside monophosphate + H2O => D-ribofuranose 5-phosphate + trans-zeatin  (CCO-CYTOSOL)
   Genes: PENSP9T00000000337

1891. no name ENZRXNQT-10753
   a trans-3-enoyl-CoA => a trans-2-enoyl-CoA  (CCO-CYTOSOL)
   Genes: PENSP9T00000005620

1892. no name ENZRXN3O-10807
   NADPH + H+ + a trans-2-enoyl-CoA => NADP+ + a 2,3,4-saturated fatty acyl CoA  (CCO-CYTOSOL)
   Genes: PENSP9T00000012389

1893. no name APIOSE-1-REDUCTASE-RXN
   D-Apiitol + NAD+ <=> D-apiose + NADH + H+  (CCO-CYTOSOL)
   Genes: PENSP9T00000000282

1894. no name RXN-15703
   pseudouridine 5'-phosphate + H2O <=> pseudouridine + phosphate  (CCO-CYTOSOL)
   Genes: PENSP9T00000002736

1895. no name ENZRXN-20851
   4-nitrophenyl phosphate + H2O => H+ + 4-nitrophenol + phosphate  (CCO-PERI-BAC)
   Genes: PENSP9T00000011952

1896. no name ENZRXN-16961
   ATP + CoA + pimelate boundary => AMP + pimeloyl-CoA + diphosphate  (CCO-CYTOSOL)

1897. no name GTP-CYCLOHYDRO-I-ENZRXN
   GTP + H2O => 7,8-dihydroneopterin 3'-triphosphate + formate + H+  (CCO-CYTOSOL)
   Genes: PENSP9T00000002919

1898. 2-amino-4-hydroxy-6-(erythro-1,2,3-trihydroxypropyl)dihydropteridine triphosphate phosphohydrolase (alkaline optimum)
   7,8-dihydroneopterin 3'-triphosphate => 7,8-dihydroneopterin + 3 phosphate  (CCO-CYTOSOL)
   Genes: PENSP9T00000009637

1899. no name ENZRXN-8945
   7,8-dihydroneopterin => 6-(hydroxymethyl)-7,8-dihydropterin + glycolaldehyde  (CCO-CYTOSOL)
   Genes: PENSP9T00000008887

1900. no name ENZRXN-22993
   6-(hydroxymethyl)-7,8-dihydropterin + ATP => AMP + (7,8-dihydropterin-6-yl)methyl diphosphate + H+  (CCO-CYTOSOL)
   Genes: PENSP9T00000008887

1901. no name ENZRXN-16029
   4-(beta-D-ribofuranosyl)aminobenzene-5'-phosphate + (7,8-dihydropterin-6-yl)methyl diphosphate <=> 7,8-dihydropterin-6-ylmethyl-4-(beta-D-ribofuranosyl)aminobenzene 5'-phosphate + diphosphate  (CCO-CYTOSOL)
   Genes: PENSP9T00000004072

1902. no name ENZRXN-13783
   NAD+ + L-tartrate <=> 2-hydroxy-3-oxosuccinate + NADH + H+  (CCO-CYTOSOL)
   Genes: PENSP9T00000003155 or PENSP9T00000003442 or PENSP9T00000010328

1903. no name ENZRXN-18972
   digallate + H2O => 2 gallate + H+  (CCO-CYTOSOL)
   Genes: PENSP9T00000002838

1904. acyl-CoA dehydrogenase
   icosanoyl-CoA + FAD => trans-C20-2-enoyl-CoA + FADH2  (CCO-MIT-LUM)
   Genes: PENSP9T00000002448 or PENSP9T00000010139

1905. no name ENZRXN-12099
   L-iditol + NAD+ <=> keto-L-sorbose + NADH + H+  (CCO-CYTOSOL)
   Genes: PENSP9T00000000467

1906. D-sorbitol dehydrogenase (acceptor)
   keto-L-sorbose + NADH => NAD+ + D-sorbitol  (CCO-CYTOSOL)
   Genes: PENSP9T00000000467

1907. no name SORBOSE-5-DEHYDROGENASE-NADP+-RXN
   keto-L-sorbose + NADP+ <=> 5-dehydro-D-fructose + NADPH + H+  (CCO-CYTOSOL)
   Genes: PENSP9T00000005363 or PENSP9T00000012239

1908. no name ENZRXN-22303
   a D-aminoacyl-[tRNA] + H2O => a D-amino acid + H+ + an uncharged tRNA  (CCO-CYTOSOL)
   Genes: PENSP9T00000012472

1909. no name ENZRXN-15924
   a D-amino acid + oxygen + H2O => a 2-oxo carboxylate + ammonium + hydrogen peroxide  (CCO-CYTOSOL)
   Genes: PENSP9T00000009680

1910. no name ENZRXN-20912
   an (R)-2-hydroxycarboxylate + NADP+ <=> a 2-oxo carboxylate + NADPH + H+  (CCO-CYTOSOL)
   Genes: PENSP9T00000002568

1911. no name ENZRXN-22961
   an alkane + oxygen + a reduced [NADPH-hemoprotein reductase] => a long-chain alcohol + an oxidized [NADPH-hemoprotein reductase] + H2O  (CCO-CYTOSOL)
   Genes: PENSP9T00000001857 or PENSP9T00000002178 or PENSP9T00000010406

1912. no name ENZRXN-6064
   a long-chain alcohol + oxygen => a fatty aldehyde + hydrogen peroxide  (CCO-CYTOSOL)
   Genes: PENSP9T00000001859

1913. no name ENZRXN66-4291
   a fatty aldehyde + NAD+ + H2O => a fatty acid + NADH + 2 H+  (CCO-CYTOSOL)
   Genes: PENSP9T00000003521

1914. maltose glucohydrolase
   maltose + H2O => 2 alpha-D-glucopyranose  (CCO-EXTRACELLULAR)
   Genes: PENSP9T00000005475 or PENSP9T00000010953

1915. dihydropterin deaminase
   7,8-dihydropterin + H+ + H2O => ammonium + 7,8-dihydrolumazine  (CCO-CYTOSOL)
   Genes: PENSP9T00000005735 or PENSP9T00000009253 or PENSP9T00000011991

1916. no name _3.5.1.86-RXN
   (R)-mandelamide + H2O <=> ammonium + (R)-mandelate  (CCO-CYTOSOL)
   Genes: PENSP9T00000007362 or PENSP9T00000011607

1917. no name ENZRXN-18985
   a feruloyl-polysaccharide + H2O => ferulate + H+ + a polysaccharide  (CCO-CYTOSOL)
   Genes: PENSP9T00000008720

1918. no name ENZRXNMETA-19614
   ferulate + H+ <=> CO2 + 4-vinylguaiacol  (CCO-CYTOSOL)
   Genes: PENSP9T00000001506 or PENSP9T00000008560 or PENSP9T00000011522

1919. no name ENZRXN-16952
   ATP + CoA + ferulate => AMP + feruloyl-CoA + diphosphate  (CCO-CYTOSOL)
   Genes: PENSP9T00000007873

1920. no name ENZRXN-15354
   feruloyl-CoA + NADPH + H+ => coniferaldehyde + CoA + NADP+  (CCO-CYTOSOL)
   Genes: PENSP9T00000002840

1921. no name ENZRXN-20345
   agmatine + H2O => ammonium + N-carbamoylputrescine  (CCO-CYTOSOL)
   Genes: PENSP9T00000003952 or PENSP9T00000006791 or PENSP9T00000012051

1922. no name ENZRXN-1220
   NADPH + H+ + sinapoyl-CoA <=> CoA + NADP+ + sinapaldehyde  (CCO-CYTOSOL)
   Genes: PENSP9T00000002840

1923. no name ENZRXN-12070
   gibberellin A12 + 2 NADP+ + oxygen => CO2 + gibberellin A9 + 2 NADPH + H+  (CCO-CYTOSOL)
   Genes: PENSP9T00000003221

1924. no name ENZRXN0-5741
   ATP + D-glycero-D-manno-heptose 7-phosphate => ADP + D-glycero-beta-D-manno-heptose 1,7-bisphosphate + H+  (CCO-CYTOSOL)
   Genes: PENSP9T00000001556

1925. no name ENZRXN-22949
   tryprostatin B + NADPH + oxygen + H+ => demethoxyfumitremorgin C + NADP+ + 2 H2O  (CCO-CYTOSOL)
   Genes: PENSP9T00000007338

1926. no name ENZRXN-18498
   ATP + a [protein]-N6-D-fructosyl-L-lysine <=> ADP + H+ + a [protein]-N6-(3-O-phospho-D-fructosyl)-L-lysine  (CCO-CYTOSOL)
   Genes: PENSP9T00000011081

1927. no name ENZRXN-2151
   (-)threo-iso(homo)2citrate + NAD+ => CO2 + 2-oxopimelate + NADH  (CCO-CYTOSOL)
   Genes: PENSP9T00000007485

1928. cellobiose dehydrogenase
   cellobiono-1,5-lactone <=> beta-D-cellobiose + oxygen  (CCO-CYTOSOL)
   Genes: PENSP9T00000002233 or PENSP9T00000010991

1929. beta-glucosidase
   beta-D-cellobiose + H2O => 2 beta-D-glucopyranose  (CCO-CYTOSOL)
   Genes: PENSP9T00000002754 or PENSP9T00000011562

1930. no name ENZRXN-19043
   beta-D-cellobiose + H2O => 2 D-glucopyranose  (CCO-CYTOSOL)
   Genes: PENSP9T00000010467

1931. no name ENZRXN-2003
   a uracil in DNA + H2O => an apyrimidinic site in DNA + uracil  (CCO-CYTOSOL)
   Genes: PENSP9T00000009365

1932. no name RXN-14225
   D-glucurono-6,3-lactone + NAD+ + 2 H2O <=> D-glucarate + NADH + 3 H+  (CCO-CYTOSOL)
   Genes: PENSP9T00000010804

1933. no name DIMETHYLGLYCINE-OXIDASE-RXN
   dimethylglycine + oxygen + H2O => formaldehyde + hydrogen peroxide + sarcosine  (CCO-CYTOSOL)
   Genes: PENSP9T00000000814

1934. no name ENZRXN-11447
   oxygen + sarcosine + H2O => formaldehyde + glycine + hydrogen peroxide  (CCO-CYTOSOL)
   Genes: PENSP9T00000011265

1935. no name ENZRXN-23988
   caffealdehyde + oxygen => (2E,4Z,6E)-5-formyl-2-hydroxy-8-oxoocta-2,4,6-trienoate + H+  (CCO-CYTOSOL)
   Genes: PENSP9T00000009064

1936. no name S-2-HYDROXY-ACID-OXIDASE-RXN
   oxygen + an (S)-2-hydroxyacid => a 2-oxo carboxylate + hydrogen peroxide  (CCO-CYTOSOL)
   Genes: PENSP9T00000004825 or PENSP9T00000006520 or PENSP9T00000008923 or PENSP9T00000009527

1937. no name ENZRXN-18546
   4'-apo-beta-carotenal + NAD+ + H2O => neurosporaxanthin + NADH + 2 H+  (CCO-CYTOSOL)
   Genes: PENSP9T00000001651

1938. no name ENZRXN-16794
   N1,N12-diacetylspermine + oxygen + H2O => 3-acetamidopropanal + N1-acetylspermidine + hydrogen peroxide  (CCO-CYTOSOL)
   Genes: PENSP9T00000008817

1939. no name ENZRXN66-1226
   H+ + L(or D)-O-phosphoserine + H2O => phosphate + serine  (CCO-CYTOSOL)
   Genes: PENSP9T00000010338

1940. chitin amidohydrolase
   chitin + H2O => acetate + chitosan  (CCO-CYTOSOL)
   Genes: PENSP9T00000011715

1941. no name DISULFOXRED-ENZRXN
   a protein with reduced sulfide groups <=> a protein with oxidized disulfide bonds  (CCO-CYTOSOL)
   Genes: PENSP9T00000004034 or PENSP9T00000004921 or PENSP9T00000011720

1942. no name ENZRXN-13037
   strictosidine + H2O => D-glucopyranose + strictosidine-aglycone  (CCO-CYTOSOL)
   Genes: PENSP9T00000009027

1943. no name GLUTAMINYL-PEPTIDE-CYCLOTRANSFERASE-RXN
   a peptide with N-terminal L-glutamine <=> a peptide with N-terminal 5-oxo-L-proline + ammonium  (CCO-CYTOSOL)
   Genes: PENSP9T00000007474

1944. no name ENZRXN-19337
   ATP + H+ + 5'-phospho-ribonucleotide-[tRNAHis] => 5'-(5'-diphosphoadenosine)-ribonucleotide-[tRNAHis] + diphosphate  (CCO-CYTOSOL)
   Genes: PENSP9T00000006200

1945. no name ENZRXN-19336
   5'-(5'-diphosphoadenosine)-ribonucleotide-[tRNAHis] + GTP => AMP + H+ + 5'-triphospho-guanosine-ribonucleotide-[tRNAHis]  (CCO-CYTOSOL)
   Genes: PENSP9T00000006200

1946. no name ENZRXN-22960
   NADPH + an oxidized hemoprotein + H+ <=> NADP+ + a reduced hemoprotein  (CCO-CYTOSOL)
   Genes: PENSP9T00000002427 or PENSP9T00000003030 or PENSP9T00000003980

1947. trans-4-hydroxy-L-proline:NAD+ 5-oxidoreductase
   NADH + (3R,5S)-1-pyrroline-3-hydroxy-5-carboxylate => trans-4-hydroxy-L-proline + NAD+  (CCO-CYTOSOL)
   Genes: PENSP9T00000007524

1948. no name ENZRXN-19707
   Glc3Man9GlcNAc2 + H2O => Glc2Man9GlcNAc2 + D-glucopyranose  (CCO-CYTOSOL)
   Genes: PENSP9T00000000499

1949. no name _2.7.11.6-RXN
   ATP + [tyrosine-3-monooxygenase] <=> ADP + phosphorylated [tyrosine-3-monooxygenase]  (CCO-CYTOSOL)
   Genes: PENSP9T00000010041 or PENSP9T00000010490

1950. no name ENZRXN0-7730
   CMP + H2O => cytidine + phosphate  (CCO-CYTOSOL)
   Genes: PENSP9T00000003166 or PENSP9T00000005557

1951. no name ENZRXN3O-1394
   cytidine + H+ + H2O => ammonium + uridine  (CCO-CYTOSOL)
   Genes: PENSP9T00000012274

1952. no name ENZRXN0-7412
   cytidine + H2O => cytosine + D-ribofuranose  (CCO-CYTOSOL)
   Genes: PENSP9T00000000921

1953. no name ENZRXN-11345
   cytosine + H+ + H2O => ammonium + uracil  (CCO-CYTOSOL)
   Genes: PENSP9T00000004420

1954. no name ENZRXN-21368
   ATP + cytidine => ADP + CMP + H+  (CCO-CYTOSOL)
   Genes: PENSP9T00000009928

1955. no name CYTIDINEKIN-ENZRXN
   cytidine + GTP <=> CMP + GDP + H+  (CCO-CYTOSOL)
   Genes: PENSP9T00000009928

1956. no name ENZRXN66-775
   an N-acylated peptide + H2O => an N-acylated amino acid + H+ + a peptide  (CCO-CYTOSOL)
   Genes: PENSP9T00000009267

1957. 2-octaprenyl-6-methoxyphenol hydroxylase
   a 2-methoxy-6-(all-trans-polyprenyl)phenol + oxygen => 6-methoxy-2-all-trans-octaprenyl-1,4-benzoquinone + H2O  (CCO-CYTOSOL)
   Genes: PENSP9T00000000224

1958. no name ENZRXN0-7677
   maltoheptaose + H2O => D-glucopyranose + maltohexaose  (CCO-CYTOSOL)
   Genes: PENSP9T00000004005 or PENSP9T00000005783 or PENSP9T00000008299 or PENSP9T00000008414 or PENSP9T00000010796 or PENSP9T00000010814

1959. no name ENZRXN0-7676
   maltohexaose + H2O => D-glucopyranose + maltopentaose  (CCO-CYTOSOL)
   Genes: PENSP9T00000004005 or PENSP9T00000005783 or PENSP9T00000008299 or PENSP9T00000008414 or PENSP9T00000010796 or PENSP9T00000010814

1960. no name ENZRXN0-7675
   maltopentaose + H2O => D-glucopyranose + maltotetraose  (CCO-CYTOSOL)
   Genes: PENSP9T00000004005 or PENSP9T00000005783 or PENSP9T00000008299 or PENSP9T00000008414 or PENSP9T00000010796 or PENSP9T00000010814

1961. desmethyl-anthrotainine 5-hydroxylase
   desmethylanthrotainin + NADPH + oxygen + H+ => 5-hydroxy-desmethylanthrotainin + NADP+ + H2O  (CCO-CYTOSOL)
   Genes: PENSP9T00000005663 or PENSP9T00000007172

1962. no name ENZRXN66-6098
   ATP + a protein containing an (L-serine/L-threonine)-L-proline motif <=> ADP + H+ + a protein containing a phosphorylated (L-serine/L-threonine)-L-proline motif  (CCO-CYTOSOL)
   Genes: PENSP9T00000005106 or PENSP9T00000007719 or PENSP9T00000010815

1963. phenylethylamine oxidase
   oxygen + 2-phenylethylamine + H2O => ammonium + hydrogen peroxide + phenylacetaldehyde  (CCO-CYTOSOL)
   Genes: PENSP9T00000004448

1964. no name ENZRXN3O-183
   NADH + phenylacetaldehyde + H+ => 2-phenylethanol + NAD+  (CCO-CYTOSOL)
   Genes: PENSP9T00000008666

1965. no name ENZRXN-17924
   NAD+ + phenylacetaldehyde + H2O => NADH + phenylacetate + 2 H+  (CCO-CYTOSOL)
   Genes: PENSP9T00000001651 or PENSP9T00000011570

1966. L-glutamate:tRNA(Glu) ligase (AMP-forming)
   ATP + L-glutamate + transfer RNA => AMP + an L-glutamyl-[tRNAGlu] + diphosphate  (CCO-MIT-LUM)
   Genes: PENSP9T00000007061

1967. no name ENZRXN-23083
   3-benzyl-3,6 -bis(cysteinylglycine)- 6-(hydroxymethyl)-diketopiperazine + 2 H2O => 3-benzyl-3,6 -bis(cysteinyl)- 6-(hydroxymethyl)-diketopiperazine + 2 glycine  (CCO-CYTOSOL)
   Genes: PENSP9T00000010784

1968. no name ENZRXN-15690
   trans-dienelactone + H2O => 2-maleylacetate + H+  (CCO-CYTOSOL)
   Genes: PENSP9T00000005186

1969. no name ENZRXN-21203
   ammonium + ATP + a diphthine-[translation elongation factor 2] => AMP + a diphthamide-[translation elongation factor 2] + diphosphate + H+  (CCO-CYTOSOL)
   Genes: PENSP9T00000012177

1970. no name ENZRXN-22703
   tetracenomycin A2 + 2 NADPH + 2 oxygen + 2 H+ => tetracenomycin C + 2 NADP+ + H2O  (CCO-CYTOSOL)
   Genes: PENSP9T00000008856

1971. no name ENZRXN-14496
   3-oxopropanoate + NADPH + H+ => 3-hydroxypropanoate + NADP+  (CCO-CYTOSOL)
   Genes: PENSP9T00000001794

1972. L-asparagine:tRNA(Asn) ligase (AMP-forming)
   L-asparagine + ATP + transfer RNA => AMP + an L-asparaginyl-[tRNAasn] + diphosphate  (CCO-MIT-LUM)
   Genes: PENSP9T00000001039 or PENSP9T00000010779

1973. no name ENZRXN3O-4113
   2-methylbutanal + NADH + H+ => 2-methylbutanol + NAD+  (CCO-CYTOSOL)
   Genes: PENSP9T00000008666

1974. no name TREHALAPERI-ENZRXN
   alpha,alpha-trehalose + H2O => alpha-D-glucopyranose + beta-D-glucopyranose  (CCO-PERI-BAC)
   Genes: PENSP9T00000001362 or PENSP9T00000009120

1975. no name ENZRXN66-6277
   albendazole + NADPH + oxygen + H+ => albendazole s-oxide + NADP+ + H2O  (CCO-CYTOSOL)
   Genes: PENSP9T00000002597 or PENSP9T00000009729

1976. probable enoyl-CoA hydratase/isomerase
   a cis-3-enoyl-CoA => a trans-2-enoyl-CoA  (CCO-CYTOSOL)
   Genes: PENSP9T00000005620

1977. no name ENZRXN-25029
   4-hydroxy-6-methylpretetramide + NADPH + oxygen + H+ => 4-dedimethylamino-4-oxo-anhydrotetracycline + NADP+ + H2O  (CCO-CYTOSOL)
   Genes: PENSP9T00000004828 or PENSP9T00000006244

1978. no name ENZRXN-14244
   GTP + alpha-D-mannose 1-phosphate + H+ => GDP-alpha-D-mannose + diphosphate  (CCO-CYTOSOL)
   Genes: PENSP9T00000003905

1979. no name _2.4.1.232-RXN
   GDP-alpha-D-mannose + a lipid-linked D-mannose-oligosaccharide <=> GDP + a lipid-linked alpha(1-6)-D-mannosyl-D-mannose-oligosaccharide  (CCO-CYTOSOL)
   Genes: PENSP9T00000009459

1980. no name ENZRXN-7441
   a dolichyl phosphate + GDP-alpha-D-mannose => a dolichyl beta-D-mannosyl phosphate + GDP  (CCO-CYTOSOL)
   Genes: PENSP9T00000010988

1981. no name _2.4.1.109-RXN
   a dolichyl beta-D-mannosyl phosphate + a [protein]-(L-serine/L-threonine) <=> a dolichyl phosphate + a [protein]-O-D-mannosyl-(L-serine/L-threonine) + H+  (CCO-CYTOSOL)
   Genes: PENSP9T00000000547 or PENSP9T00000008511 or PENSP9T00000010336

1982. no name MANNPGUANYLTRANGDP-RXN
   GDP + alpha-D-mannose 1-phosphate + H+ <=> GDP-alpha-D-mannose + phosphate  (CCO-CYTOSOL)
   Genes: PENSP9T00000003905

1983. UDP-glucose glycoprotein glucosyltransferase
   GDP-alpha-D-mannose => GDP + a mannan  (CCO-CYTOSOL)
   Genes: PENSP9T00000009054

1984. no name ENZRXN-16196
   3-chlorophenol + NADPH + oxygen + H+ => 3-chlorocatechol + NADP+ + H2O  (CCO-CYTOSOL)
   Genes: PENSP9T00000006738

1985. no name ENZRXN-2044
   ATP + 4-coumarate + CoA => AMP + diphosphate + 4-coumaroyl-CoA  (CCO-CYTOSOL)
   Genes: PENSP9T00000011563 or PENSP9T00000011865

1986. no name ENZRXN-1212
   NADPH + H+ + 4-coumaroyl-CoA => 4-coumaraldehyde + CoA + NADP+  (CCO-CYTOSOL)
   Genes: PENSP9T00000002840

1987. no name _3.2.1.95-RXN
   a dextran + H2O => isomaltotriose  (CCO-CYTOSOL)
   Genes: PENSP9T00000005628

1988. no name TAU-PROTEIN-KINASE-RXN
   ATP + a tau protein <=> ADP + an O-phospho-tau protein  (CCO-CYTOSOL)
   Genes: PENSP9T00000005798

1989. 1,4-alpha-D-glucan glucanohydrolase
   starch + H2O => alpha-D-glucopyranose  (CCO-CYTOSOL)
   Genes: PENSP9T00000006739

1990. no name ENZRXN-14241
   isopenicillin N => penicillin N  (CCO-CYTOSOL)
   Genes: PENSP9T00000007586 or PENSP9T00000011026

1991. L-cysteine:[ThiI] sulfurtransferase
   L-cysteine + an [L-cysteine desulfurase]-L-cysteine => L-alanine + an [L-cysteine desulfurase] L-cysteine persulfide  (CCO-MIT-LUM)
   Genes: PENSP9T00000000825

1992. 6-phospho-beta-fructofuranosidase
   sucrose 6G-phosphate + H2O => beta-D-fructofuranose + beta-D-glucose 6-phosphate  (CCO-CYTOSOL)
   Genes: PENSP9T00000001043

1993. no name ENZRXN66-579
   ATP + beta-D-fructofuranose => ADP + beta-D-fructofuranose 1-phosphate + H+  (CCO-CYTOSOL)
   Genes: PENSP9T00000004113

1994. no name ENZRXN-24387
   C34-phenolphthiodiolenone A + NADPH + H+ => C34-phenolphthiodiolone A + NADP+  (CCO-CYTOSOL)
   Genes: PENSP9T00000001117

1995. no name GUANYLCYC-RXN
   GTP <=> cyclic-GMP + diphosphate  (CCO-CYTOSOL)
   Genes: PENSP9T00000005980

1996. no name _35-CYCLIC-GMP-PHOSPHODIESTERASE-RXN
   cyclic-GMP + H2O => GMP + H+  (CCO-CYTOSOL)
   Genes: PENSP9T00000007277

1997. no name ENZRXN3O-51
   no name D-arabinofuranose + NAD+ => D-arabinono-1,4-lactone + NADH + H+  (CCO-CYTOSOL)
   Genes: PENSP9T00000007356

1998. no name LINOLEATE-ISOMERASE-RXN
   linoleate <=> 9-cis,11-trans-octadecadienoate  (CCO-CYTOSOL)
   Genes: PENSP9T00000007840

1999. N,N'-diacetylchitobiose beta-N-acetylglucosaminidase
   N,N'-diacetylchitobiose + H2O => 2 N-acetyl-D-glucosamine  (CCO-CYTOSOL)
   Genes: PENSP9T00000011095

2000. N-acetyl-D-glucosamine amidohydrolase
   N-acetyl-D-glucosamine + H2O => acetate + D-glucosamine  (CCO-CYTOSOL)
   Genes: PENSP9T00000011559

2001. no name RXN-12826
   H2O + a 5'-(N7-methyl 5'-triphosphoguanosine)-(purine-ribonucleotide)-[mRNA] <=> N7-methylguanosine 5'-phosphate + a 5'-diphospho-purine-[mRNA] + 2 H+  (CCO-CYTOSOL)
   Genes: PENSP9T00000000729